L-threonine biosynthesis in Cloacibacillus porcorum

Class: Amino-acid biosynthesis. Proteins placed by automatic annotation (unreviewed entries).

Sub-pathway: L-threonine from L-aspartate
Step 1 of 5: aspartate kinase (EC 2.7.2.4). Genes: BED41_07035 (A0A1B2I4E5)
  L-aspartate + ATP = 4-phospho-L-aspartate + ADP [RHEA:23776]
Step 2 of 5: aspartate-semialdehyde dehydrogenase (EC 1.2.1.11). Genes: asd (BED41_07040, A0A1B2I4G8)
  L-aspartate 4-semialdehyde + phosphate + NADP(+) = 4-phospho-L-aspartate + NADPH + H(+) [RHEA:24284]
Step 3 of 5: homoserine dehydrogenase (EC 1.1.1.3). Genes: BED41_11900 (A0A1B2I6X0)
  L-homoserine + NADP(+) = L-aspartate 4-semialdehyde + NADPH + H(+) [RHEA:15761]
Step 4 of 5: homoserine kinase (EC 2.7.1.39). Genes: thrB (BED41_07030, A0A1B2I4I3)
  L-homoserine + ATP = O-phospho-L-homoserine + ADP + H(+) [RHEA:13985]
Step 5 of 5: threonine synthase (EC 4.2.3.1). Genes: BED41_07025 (A0A1B2I4G9)
  O-phospho-L-homoserine + H2O = L-threonine + phosphate [RHEA:10840]

Not placed at a step:
Other members. Genes: BED41_00710 (A0A1B2I199), BED41_00780 (A0A1B2I1C0)
